Photosynthesis > photophosphorylation > linear electron flow > ferredoxin electron carrier activities
Eucalyptus grandis, MapMan bin assignment (PLAZA 5.0)

Identifier: 1.1.5.1
Parent bin: Photosynthesis > photophosphorylation > linear electron flow
Child terms with annotated genes: Photosynthesis > photophosphorylation > linear electron flow > ferredoxin electron carrier activities > NADP-reduction-targeted ferredoxin (Fd) (4); Photosynthesis > photophosphorylation > linear electron flow > ferredoxin electron carrier activities > non-NADP-reduction-targeted ferredoxin (FdC) (1)

Photosynthesis > photophosphorylation > linear electron flow > ferredoxin electron carrier activities > NADP-reduction-targeted ferredoxin (Fd) (4):
LOC104419978, LOC104421130, LOC104421303, LOC104433975

Photosynthesis > photophosphorylation > linear electron flow > ferredoxin electron carrier activities > non-NADP-reduction-targeted ferredoxin (FdC) (1):
- LOC104443562 (ferredoxin C 2, chloroplastic)
